Entner-Doudoroff pathway in Clostridium colinum DSM 6011

Genome GCF_940677205.1 (Clostridia); 1 of 1 orthologous groups present.

- Eda, 2-keto-3-deoxy-6-phosphogluconate aldolase (COG0800; EC 4.1.2.14): NBW53_RS08795 (WP_250277893.1, 201 aa)
